One subsystem of 41447 (GEMsforTrophicLevels), a genome-scale metabolic model of Seriola dumerili: 10 reactions and 99 genes.

- H2O + PPi -> H+ + 2 Pi in the endoplasmic reticulum. HMR_3975 (EC 3.6.1.1), encoded by LOC111223319 or ppa2 or ppa1b or prune1 or lhpp or ppa1a. PMID 10542310, 16300924.
- H2O + PPi -> H+ + 2 Pi in the cytosol. HMR_3977 (EC 3.6.1.1), encoded by LOC111223319 or ppa2 or ppa1b or prune1 or lhpp or ppa1a. PMID 10542310, 16300924.
- H2O + PPi -> H+ + 2 Pi in the peroxisome. HMR_3979 (EC 3.6.1.1), encoded by LOC111223319 or ppa2 or ppa1b or prune1 or lhpp or ppa1a. PMID 10542310, 16300924.
- FADH2 + ubiquinone <-> FAD + ubiquinol in the mitochondria. HMR_6911 (EC 1.5.5.1), encoded by etfdh or sdhc or etfa or etfb.
- H2O + PPi -> H+ + 2 Pi in the mitochondria. HMR_6912 (EC 3.6.1.1), encoded by LOC111223319 or ppa2 or ppa1b or prune1 or lhpp or ppa1a. PMID 10542310, 16300924.
- ADP [mitochondria] + Pi [mitochondria] + 3 H+ [inner mitochondria] -> ATP [mitochondria] + 2 H+ [mitochondria] + H2O [mitochondria]. HMR_6916 (EC 3.6.1.3, 3.6.1.5, 3.6.3.1, 3.6.3.10, 3.6.3.14, 3.6.3.8, 3.6.3.9, 3.6.4.3, 3.6.4.4, 3.6.4.6, 3.6.4.12, 3.6.4.13), encoded by (LOC111222733 or LOC111218544) and (atp5mc3a or LOC111238367 or atp5mc1) and (LOC111230893 or atp5f1a) and (si:ch211-140m22.7 or atp5pf) and (LOC111229260 or atp5pd) and (ATP6 or ENSSDUG00000019074) and ENSSDUG00000001500 and atp5f1d and atp5po and atp5pb and atp5f1c and atp5mg. PMID 2687158.
- 5 H+ [mitochondria] + NADH [mitochondria] + ubiquinone [mitochondria] -> NAD+ [mitochondria] + ubiquinol [mitochondria] + 4 H+ [inner mitochondria]. HMR_6921 (EC 1.6.5.3), encoded by (LOC111229987 or ndufv1) and (coxfa4a or LOC111220206) and ND1 and ND2 and ND3 and ND4 and ND5 and ND6 and ndufv3 and ndufs6 and ndufb11 and ndufb6 and ndufb4 and ndufb5 and ndufb3 and ndufb1 and ndufa1 and ndufs8a and ndufa3 and ndufb10 and ndufs7 and ndufb7 and ndufs5 and ndufv2 and ndufc2 and ndufb9 and ndufa5 and ndufa10 and ndufab1b and ndufa13 and ndufa12 and ndufa8 and ndufa6 and ndufs3 and ndufb2 and ndufb8 and ndufa9a and ndufs4 and ndufa11 and ndufa2 and LOC111239928. PMID 8443209.
- 4 ferrocytochrome C [mitochondria] + 8 H+ [mitochondria] + O2 [mitochondria] -> 4 ferricytochrome C [mitochondria] + 2 H2O [mitochondria] + 4 H+ [inner mitochondria]. HMR_6914 (EC 1.9.3.1), encoded by (LOC111229454 or LOC111217562) and (LOC111219882 or LOC111230110) and (LOC111219760 or LOC111229626) and COX1 and COX2 and COX3 and LOC111234265 and zgc:86599 and LOC111240411 and LOC111229433 and LOC111234724 and cox4i1. PMID 3030416.
- 2 ferricytochrome C [mitochondria] + 2 H+ [mitochondria] + ubiquinol [mitochondria] -> 2 ferrocytochrome C [mitochondria] + ubiquinone [mitochondria] + 4 H+ [inner mitochondria]. HMR_6918 (EC 1.10.2.2), encoded by (uqcrc2b or ENSSDUG00000004497) and (LOC111228717 or uqcrfs1) and (uqcrh or LOC111228882) and CYTB and cyc1 and uqcrq and uqcrb and uqcr10 and uqcrc1. PMID 459885.
- 4 ferrocytochrome C [mitochondria] + 7.92 H+ [mitochondria] + O2 [mitochondria] -> 4 ferricytochrome C [mitochondria] + 1.96 H2O [mitochondria] + 0.02 O2- [mitochondria] + 4 H+ [inner mitochondria]. CYOOm3i, encoded by (LOC111229454 or LOC111217562) and (LOC111219882 or LOC111230110) and (LOC111219760 or LOC111229626) and COX1 and COX2 and COX3 and LOC111234265 and zgc:86599 and LOC111240411 and LOC111229433 and LOC111234724 and cox4i1.

Subsystem: Oxidative phosphorylation